Zinc transporters

Organism: Rattus norvegicus
Source: Reactome R-RNO-435354; GO: zinc ion transmembrane transport (GO:0071577)

Inferred computationally, by protein orthology, from the curated human pathway; names of forms and residue numbers follow that pathway's proteins.

Evidence (PubMed): 16675045, 17374385, 18754861

Parent pathway: Metal ion SLC transporters
Sub-pathways:
- Zinc efflux and compartmentalization by the SLC30 family
- Zinc influx into cells by the SLC39 gene family

Participating genes (sub-pathways included) (11): Slc30a1, Slc30a5, Slc30a8, Slc39a1, Slc39a14, Slc39a2, Slc39a3, Slc39a4, Slc39a6, Slc39a7, Slc39a8